2763662.3 (emmamglass/ProbioticsAndWomensHealth): Arginine and proline metabolism
Organism: Yeguia hominis
20 reactions and 18 genes.
The model file names no subsystems; reactions are grouped by the subsystem or pathway that their identifiers have in BiGG, VMH, KEGG or MetaCyc, so a group may be only a fragment of its pathway.
Identifiers like capr:EQM14_01355 are KEGG genes, often of other species, which seem to stand in for this genome's matching genes.

1. 2-N-acetyl-L-ornithine:2-oxoglutarate 5-aminotransferase, EC 2.6.1.11
   N-Acetylornithine + 2-Oxoglutarate <-> 2-Acetamido-5-oxopentanoate + L-Glutamate  (cytosol)
   Genes: capr:EQM14_01355

2. 2-N-acetyl-L-ornithine:L-glutamate N-acetyltransferase, EC 2.3.1.35
   L-Glutamate + N-Acetylornithine <-> Ornithine + N-Acetyl-L-glutamate  (cytosol)
   Genes: capr:EQM14_01345

3. Carbamoyl-phosphate:L-ornithine carbamoyltransferase, EC 2.1.3.3
   Ornithine + Carbamoylphosphate -> Phosphate + H+ + Citrulline  (cytosol)
   Genes: rch:RUM_23490 or rgn:RGna_12855 or stq:Spith_0607

4. Ornithine Decarboxylase, EC 4.1.1.17
   Ornithine + H+ -> Putrescine + CO2  (cytosol)
   Genes: nsh:GXM_10276

5. Acetyl-Coa:Putrescine N-Acetyltransferase, EC 2.3.1.57
   Acetyl-CoA + Putrescine -> N-Acetylputrescine + CoA + H+  (cytosol)
   Genes: fnu:FN1057

6. ACETYLGLUTKIN-RXN, EC 2.7.2.8
   ATP + N-Acetyl-L-glutamate <-> ADP + n-acetylglutamyl-phosphate  (cytosol)
   Genes: capr:EQM14_01350

7. N-Acetyl-G-Glutamyl-Phosphate Reductase, Irreversible, Mitochondrial, EC 1.2.1.38
   n-acetylglutamyl-phosphate + NADPH + H+ <-> NADP + Phosphate + 2-Acetamido-5-oxopentanoate  (cytosol)
   Genes: ruk:A4V00_00550

8. Amino-Acid N-Acetyltransferase, EC 2.3.1.1
   Acetyl-CoA + L-Glutamate -> CoA + H+ + N-Acetyl-L-glutamate  (cytosol)
   Genes: capr:EQM14_01345

9. ATP-L-glutamate 5-phosphotransferase, EC 2.7.2.11
   ATP + L-Glutamate <-> ADP + L-Glutamyl 5-phosphate  (cytosol)
   Genes: capr:EQM14_15885

10. Glutamate-5-Semialdehyde Dehydrogenase, Glyoxysome, EC 1.2.1.41
   L-Glutamyl 5-phosphate + NADPH + H+ -> L-Glutamate5-semialdehyde + NADP + Phosphate  (cytosol)
   Genes: capr:EQM14_15880

11. 1-pyrroline-5-carboxylate reductase, EC 1.5.1.2
   L-Proline + NADP <-> 1-Pyrroline-5-carboxylate + NADPH + 2 H+  (cytosol)
   Genes: capr:EQM14_07865

12. 1-pyrroline-5-carboxylate reductase, EC 1.5.1.2
   NAD + L-Proline <-> NADH + 2 H+ + 1-Pyrroline-5-carboxylate  (cytosol)
   Genes: capr:EQM14_07865

13. HPROa, EC 1.5.1.2
   trans-4-Hydroxy-L-proline + NAD <-> 3-Hydroxy-L-1-pyrroline-5-carboxylate + NADH + 2 H+  (cytosol)
   Genes: capr:EQM14_07865

14. L-hydroxyproline dehydrogenase (NADP), EC 1.5.1.2
   NADP + trans-4-Hydroxy-L-proline <-> NADPH + 2 H+ + 3-Hydroxy-L-1-pyrroline-5-carboxylate  (cytosol)
   Genes: capr:EQM14_07865

15. Creatinine iminohydrolase, EC 3.5.4.1, 3.5.4.21
   Creatinine + H2O + H+ <-> N-Methylhydantoin + NH3  (cytosol)
   Genes: loki:Lokiarch_40350

16. ATP:creatine N-phosphotransferase, EC 2.7.3.2
   Creatine + ATP <-> Phosphocreatine + ADP + H+  (cytosol)
   Genes: opr:Ocepr_1794

17. ARGDC, EC 4.1.1.19
   L-Arginine + H+ <-> Agmatine + CO2  (cytosol)
   Genes: ova:OBV_20550

18. rxn05124, EC 1.4.3.-, 1.4.3.M3
   gamma-L-Glutamylputrescine + H2O + O2 -> gamma-glutamyl-gamma-butyraldehyde + NH3 + H2O2  (cytosol)
   Genes: btt:HD73_0482

19. 4-Guanidinobutanamide amidohydrolase, EC 3.5.1.4
   4-Guanidinobutanamide + H2O -> 4-Guanidinobutanoate + NH3  (cytosol)
   Genes: lagg:B0E33_10030

20. Urea-1-carboxylate amidohydrolase, EC 3.5.1.54
   Allophanate + H2O + 3 H+ -> 2 CO2 + 2 NH3  (cytosol)
   Genes: ndp:E2C04_14660

Genes: capr:EQM14_01355, capr:EQM14_07865, ruk:A4V00_00550, capr:EQM14_01345, loki:Lokiarch_40350, opr:Ocepr_1794, capr:EQM14_01350, capr:EQM14_15880, rch:RUM_23490, rgn:RGna_12855, stq:Spith_0607, ova:OBV_20550, btt:HD73_0482, nsh:GXM_10276, fnu:FN1057, capr:EQM14_15885, lagg:B0E33_10030, ndp:E2C04_14660